Protein lipoylation via endogenous pathway in Caulobacter radicis

Class: Protein modification. Proteins placed by automatic annotation (unreviewed entries).

Sub-pathway: protein N(6)-(lipoyl)lysine from octanoyl-[acyl-carrier-protein]
Step 1 of 2: lipoyl(octanoyl) transferase (EC 2.3.1.181). Genes: lipB (DDF65_14485, A0A2T9JB54)
  octanoyl-[ACP] + L-lysyl-[protein] = N(6)-octanoyl-L-lysyl-[protein] + holo-[ACP] + H(+) [RHEA:17665]
Step 2 of 2: lipoyl synthase (EC 2.8.1.8). Genes: lipA (DDF65_07345, A0A2T9JJT7)
  [[Fe-S] cluster scaffold protein carrying a second [4Fe-4S](2+) cluster] + N(6)-octanoyl-L-lysyl-[protein] + 2 oxidized [2Fe-2S]-[ferredoxin] + 2 S-adenosyl-L-methionine + 4 H(+) = [[Fe-S] cluster scaffold protein] + N(6)-[(R)-dihydrolipoyl]-L-lysyl-[protein] + 4 Fe(3+) + 2 hydrogen sulfide + 2 5'-deoxyadenosine + 2 L-methionine + 2 reduced [2Fe-2S]-[ferredoxin] [RHEA:16585]
